L-proline biosynthesis in Actinomadura darangshiensis

Class: Amino-acid biosynthesis. Proteins placed by automatic annotation (unreviewed entries).

Sub-pathway: L-glutamate 5-semialdehyde from L-glutamate
Step 1 of 2: glutamate 5-kinase (EC 2.7.2.11). Genes: proB (E1293_14245, A0A4R5BDR6)
  L-glutamate + ATP = L-glutamyl 5-phosphate + ADP [RHEA:14877]
Step 2 of 2: glutamate-5-semialdehyde dehydrogenase (EC 1.2.1.41). Genes: proA (E1293_14250, A0A4R5BIN6)
  L-glutamate 5-semialdehyde + phosphate + NADP(+) = L-glutamyl 5-phosphate + NADPH + H(+) [RHEA:19541]

Sub-pathway: L-proline from L-glutamate 5-semialdehyde
Step 1 of 1: pyrroline-5-carboxylate reductase (EC 1.5.1.2). Genes: proC (E1293_15720, A0A4R5BGN6)
  L-proline + NAD(+) = (S)-1-pyrroline-5-carboxylate + NADH + 2 H(+) [RHEA:14105]
  L-proline + NADP(+) = (S)-1-pyrroline-5-carboxylate + NADPH + 2 H(+) [RHEA:14109]

Not placed at a step:
Other members. Genes: rocD (E1293_26835, A0A4R5ATM1)
